Protein modification > phosphorylation > AGC protein kinase superfamily > protein kinase (AGC-VIII)
Oropetium thomaeum, MapMan bin assignment (PLAZA 5.0)

Identifier: 18.4.6.5
Parent bin: Protein modification > phosphorylation > AGC protein kinase superfamily

Genes assigned to this bin (14):
Ot_Chr5_gn36387, Ot_Chr3_gn33971, Ot_Chr6_g11950, Ot_Chr6_g08955, Ot_Chr2_g05521, Ot_Chr6_g12281, Ot_Chr1_g19191, Ot_Chr2_g05582, Ot_Chr2_g22227, Ot_Chr9_gn39401, Ot_Chr1_g09205, Ot_Chr1_g20053, Ot_Chr9_g20326, Ot_Chr6_gn36743
